Carbohydrate-active enzymes of one genome, by CAZy family (locus or protein name [GenBank protein]).
Glycoside Hydrolases (GH) in 21 proteins; GlycosylTransferases (GT) in 25 proteins; Carbohydrate Esterases (CE) in 2 proteins; Carbohydrate-Binding Modules (CBM) in 2 proteins

GH3
  CK807_08055 [ATA04241.1]
GH23
  CK807_04830 [ATA03730.1]
  CK807_01165 [ATA03132.1]
  CK807_09220 [ATA04441.1]
  CK807_05185 [ATA03789.1]
GH25
  CK807_13950 [ATA05409.1]
  CK807_05165 [ATA03785.1]
GH26
  CK807_14245 [ATA05459.1]
GH73
  CK807_00180 [ATA02980.1]
GH102
  CK807_02055 [ATA03281.1]
GH103
  CK807_01345 [ATA03162.1]
  CK807_03285 [ATA03483.1]
  CK807_05160 [ATA03784.1]
  CK807_12165 [ATA05110.1]
GH108
  CK807_07510 [ATA04154.1]
  CK807_08175 [ATA04263.1]
GHnc
  CK807_11505 [ATA05000.1]
  CK807_06350 [ATA03977.1]
  CK807_12160 [ATA05109.1]
GT2
  CK807_14230 [ATA05456.1]
  CK807_10945 [ATA04710.1]
  CK807_12475 [ATA05164.1]
  CK807_12335 [ATA05139.1]
  CK807_07775 [ATA04189.1]
GT4
  CK807_08535 (fragment) [ATA04328.1]
  CK807_09725 [ATA04919.1]
  CK807_07520 [ATA04156.1]
  CK807_09795 [ATA04921.1]
  CK807_04880 [ATA03738.1]
GT19
  CK807_06610 [ATA04018.1]
GT25
  CK807_10825 [ATA04691.1]
  CK807_04375 [ATA03656.1]
GT25+GT121
  CK807_09340 [ATA04910.1]
GT26
  CK807_12325 (fragment) [ATA05137.1]
GT28
  CK807_05245 (MurG) [ATA03799.1]
GT30
  CK807_12860 [ATA05225.1]
GT32
  CK807_06785 (fragment) [ATA04050.1]
GT51
  CK807_07870 [ATA04207.1]
  CK807_09495 [ATA04487.1]
  CK807_03515 [ATA03514.1]
GT84+GH189+GH94
  CK807_00930 [ATA03095.1]
GT119
  CK807_05240 (FtsW) [ATA03798.1]
GTnc
  CK807_07525 [ATA04157.1]
CE4
  CK807_10700 [ATA04671.1]
CE11
  CK807_05280 [ATA03805.1]
CBM50
  CK807_08005 [ATA04232.1]
  CK807_10255 [ATA04599.1]

This is Brucella abortus 67761.